Pathway: Fatty acid degradation - Paraglaciecola psychrophila
KEGG pathway gps00071
Organism: Paraglaciecola psychrophila (Prokaryotes > Bacteria > other Gammaproteobacteria > Paraglaciecola)
Genes are placed on KEGG's reference pathway by orthology. The organism may not use every step.
Class: Metabolism > Lipid metabolism

beta-Oxidation (module M00087, complete in this genome):
(1) Palmitoyl-CoA => trans-Hexadec-2-enoyl-CoA. Palmitoyl-CoA + FAD <=> trans-Hexadec-2-enoyl-CoA + FADH2 (R01279, EC 1.3.8.7, 1.3.99.-). Catalysed by acyl-CoA dehydrogenase: C427_0823, C427_1313, C427_2998, C427_3929; acyl-CoA dehydrogenase: C427_2504, C427_3960.
(2) trans-Hexadec-2-enoyl-CoA <=> (S)-3-Hydroxyhexadecanoyl-CoA. (S)-3-Hydroxyhexadecanoyl-CoA <=> trans-Hexadec-2-enoyl-CoA + H2O (R04738, EC 4.2.1.17). Catalysed by 3-hydroxyacyl-CoA dehydrogenase / enoyl-CoA hydratase / 3-hydroxybutyryl-CoA epimerase: fadJ (C427_1899); 3-hydroxyacyl-CoA dehydrogenase / enoyl-CoA hydratase / 3-hydroxybutyryl-CoA epimerase / enoyl-CoA isomerase: fadB (C427_5358).
(3) (S)-3-Hydroxyhexadecanoyl-CoA <=> 3-Oxopalmitoyl-CoA. (S)-3-Hydroxyhexadecanoyl-CoA + NAD+ <=> 3-Oxopalmitoyl-CoA + NADH + H+ (R04737, EC 1.1.1.35). Catalysed by 3-hydroxyacyl-CoA dehydrogenase / enoyl-CoA hydratase / 3-hydroxybutyryl-CoA epimerase: fadJ; 3-hydroxyacyl-CoA dehydrogenase / enoyl-CoA hydratase / 3-hydroxybutyryl-CoA epimerase / enoyl-CoA isomerase: fadB; 3-hydroxyacyl-CoA dehydrogenase: fadN (C427_0297), C427_1827.
(4) 3-Oxopalmitoyl-CoA <=> Tetradecanoyl-CoA + Acetyl-CoA. Tetradecanoyl-CoA + Acetyl-CoA <=> CoA + 3-Oxopalmitoyl-CoA (R03991, EC 2.3.1.16). Catalysed by acetyl-CoA acyltransferase: C427_1828, fadI (C427_1898), C427_5359.
(5) Tetradecanoyl-CoA => trans-Tetradec-2-enoyl-CoA. Tetradecanoyl-CoA + FAD <=> trans-Tetradec-2-enoyl-CoA + FADH2 (R03990, EC 1.3.8.7, 1.3.99.-). Catalysed by acyl-CoA dehydrogenase: C427_0823, C427_1313, C427_2998, C427_3929; acyl-CoA dehydrogenase: C427_2504, C427_3960.
(6) trans-Tetradec-2-enoyl-CoA <=> (S)-3-Hydroxytetradecanoyl-CoA. (S)-3-Hydroxytetradecanoyl-CoA <=> trans-Tetradec-2-enoyl-CoA + H2O (R04740, EC 4.2.1.17). Catalysed by 3-hydroxyacyl-CoA dehydrogenase / enoyl-CoA hydratase / 3-hydroxybutyryl-CoA epimerase: fadJ; 3-hydroxyacyl-CoA dehydrogenase / enoyl-CoA hydratase / 3-hydroxybutyryl-CoA epimerase / enoyl-CoA isomerase: fadB.
(7) (S)-3-Hydroxytetradecanoyl-CoA <=> 3-Oxotetradecanoyl-CoA. (S)-3-Hydroxytetradecanoyl-CoA + NAD+ <=> 3-Oxotetradecanoyl-CoA + NADH (R04739, EC 1.1.1.35). Catalysed by 3-hydroxyacyl-CoA dehydrogenase / enoyl-CoA hydratase / 3-hydroxybutyryl-CoA epimerase: fadJ; 3-hydroxyacyl-CoA dehydrogenase / enoyl-CoA hydratase / 3-hydroxybutyryl-CoA epimerase / enoyl-CoA isomerase: fadB; 3-hydroxyacyl-CoA dehydrogenase: fadN, C427_1827.
(8) 3-Oxotetradecanoyl-CoA <=> Lauroyl-CoA + Acetyl-CoA. Lauroyl-CoA + Acetyl-CoA <=> CoA + 3-Oxotetradecanoyl-CoA (R03858, EC 2.3.1.16). Catalysed by acetyl-CoA acyltransferase: C427_1828, fadI, C427_5359.
(9) Lauroyl-CoA => 2-trans-Dodecenoyl-CoA. Lauroyl-CoA + FAD <=> 2-trans-Dodecenoyl-CoA + FADH2 (R03857, EC 1.3.8.7, 1.3.99.-). Catalysed by acyl-CoA dehydrogenase: C427_0823, C427_1313, C427_2998, C427_3929; acyl-CoA dehydrogenase: C427_2504, C427_3960.
(10) 2-trans-Dodecenoyl-CoA <=> (S)-3-Hydroxydodecanoyl-CoA. (S)-3-Hydroxydodecanoyl-CoA <=> 2-trans-Dodecenoyl-CoA + H2O (R04170, EC 4.2.1.17). Catalysed by 3-hydroxyacyl-CoA dehydrogenase / enoyl-CoA hydratase / 3-hydroxybutyryl-CoA epimerase: fadJ; 3-hydroxyacyl-CoA dehydrogenase / enoyl-CoA hydratase / 3-hydroxybutyryl-CoA epimerase / enoyl-CoA isomerase: fadB.
(11) (S)-3-Hydroxydodecanoyl-CoA <=> 3-Oxododecanoyl-CoA. (S)-3-Hydroxydodecanoyl-CoA + NAD+ <=> 3-Oxododecanoyl-CoA + NADH + H+ (R04741, EC 1.1.1.35). Catalysed by 3-hydroxyacyl-CoA dehydrogenase / enoyl-CoA hydratase / 3-hydroxybutyryl-CoA epimerase: fadJ; 3-hydroxyacyl-CoA dehydrogenase / enoyl-CoA hydratase / 3-hydroxybutyryl-CoA epimerase / enoyl-CoA isomerase: fadB; 3-hydroxyacyl-CoA dehydrogenase: fadN, C427_1827.
(12) 3-Oxododecanoyl-CoA <=> Decanoyl-CoA + Acetyl-CoA. Decanoyl-CoA + Acetyl-CoA <=> CoA + 3-Oxododecanoyl-CoA (R04742, EC 2.3.1.16). Catalysed by acetyl-CoA acyltransferase: C427_1828, fadI, C427_5359.
(13) Decanoyl-CoA => trans-Dec-2-enoyl-CoA. Decanoyl-CoA + FAD <=> trans-Dec-2-enoyl-CoA + FADH2 (R04754, EC 1.3.8.7, 1.3.99.-). Catalysed by acyl-CoA dehydrogenase: C427_0823, C427_1313, C427_2998, C427_3929; acyl-CoA dehydrogenase: C427_2504, C427_3960.
(14) trans-Dec-2-enoyl-CoA <=> (S)-Hydroxydecanoyl-CoA. (S)-Hydroxydecanoyl-CoA <=> trans-Dec-2-enoyl-CoA + H2O (R04744, EC 4.2.1.17). Catalysed by 3-hydroxyacyl-CoA dehydrogenase / enoyl-CoA hydratase / 3-hydroxybutyryl-CoA epimerase: fadJ; 3-hydroxyacyl-CoA dehydrogenase / enoyl-CoA hydratase / 3-hydroxybutyryl-CoA epimerase / enoyl-CoA isomerase: fadB.
(15) (S)-Hydroxydecanoyl-CoA <=> 3-Oxodecanoyl-CoA. (S)-Hydroxydecanoyl-CoA + NAD+ <=> 3-Oxodecanoyl-CoA + NADH + H+ (R04743, EC 1.1.1.35). Catalysed by 3-hydroxyacyl-CoA dehydrogenase: fadN, C427_1827.
(16) 3-Oxodecanoyl-CoA <=> Octanoyl-CoA + Acetyl-CoA. Octanoyl-CoA + Acetyl-CoA <=> CoA + 3-Oxodecanoyl-CoA (R03778, EC 2.3.1.16). Catalysed by acetyl-CoA acyltransferase: C427_1828, fadI, C427_5359.
(17) Octanoyl-CoA => trans-Oct-2-enoyl-CoA. Octanoyl-CoA + FAD <=> trans-Oct-2-enoyl-CoA + FADH2 (R03777, EC 1.3.8.7, 1.3.99.-). Catalysed by acyl-CoA dehydrogenase: C427_0823, C427_1313, C427_2998, C427_3929; acyl-CoA dehydrogenase: C427_2504, C427_3960.
(18) trans-Oct-2-enoyl-CoA <=> (S)-3-Hydroxyoctanoyl-CoA. (S)-3-Hydroxyoctanoyl-CoA <=> trans-Oct-2-enoyl-CoA + H2O (R04746, EC 4.2.1.17). Catalysed by 3-hydroxyacyl-CoA dehydrogenase / enoyl-CoA hydratase / 3-hydroxybutyryl-CoA epimerase: fadJ; 3-hydroxyacyl-CoA dehydrogenase / enoyl-CoA hydratase / 3-hydroxybutyryl-CoA epimerase / enoyl-CoA isomerase: fadB.
(19) (S)-3-Hydroxyoctanoyl-CoA <=> 3-Oxooctanoyl-CoA. (S)-3-Hydroxyoctanoyl-CoA + NAD+ <=> 3-Oxooctanoyl-CoA + NADH + H+ (R04745, EC 1.1.1.35). Catalysed by 3-hydroxyacyl-CoA dehydrogenase / enoyl-CoA hydratase / 3-hydroxybutyryl-CoA epimerase: fadJ; 3-hydroxyacyl-CoA dehydrogenase / enoyl-CoA hydratase / 3-hydroxybutyryl-CoA epimerase / enoyl-CoA isomerase: fadB; 3-hydroxyacyl-CoA dehydrogenase: fadN, C427_1827.
(20) 3-Oxooctanoyl-CoA <=> Hexanoyl-CoA + Acetyl-CoA. Hexanoyl-CoA + Acetyl-CoA <=> CoA + 3-Oxooctanoyl-CoA (R04747, EC 2.3.1.16). Catalysed by acetyl-CoA acyltransferase: C427_1828, fadI, C427_5359.
(21) Hexanoyl-CoA => trans-Hex-2-enoyl-CoA. Hexanoyl-CoA + FAD <=> trans-Hex-2-enoyl-CoA + FADH2 (R04751, EC 1.3.8.7, 1.3.99.-). Catalysed by acyl-CoA dehydrogenase: C427_0823, C427_1313, C427_2998, C427_3929; acyl-CoA dehydrogenase: C427_2504, C427_3960.
(22) trans-Hex-2-enoyl-CoA <=> (S)-Hydroxyhexanoyl-CoA. (S)-Hydroxyhexanoyl-CoA <=> trans-Hex-2-enoyl-CoA + H2O (R04749, EC 4.2.1.17). Catalysed by 3-hydroxyacyl-CoA dehydrogenase / enoyl-CoA hydratase / 3-hydroxybutyryl-CoA epimerase: fadJ; 3-hydroxyacyl-CoA dehydrogenase / enoyl-CoA hydratase / 3-hydroxybutyryl-CoA epimerase / enoyl-CoA isomerase: fadB.
(23) (S)-Hydroxyhexanoyl-CoA <=> 3-Oxohexanoyl-CoA. (S)-Hydroxyhexanoyl-CoA + NAD+ <=> 3-Oxohexanoyl-CoA + NADH + H+ (R04748, EC 1.1.1.35). Catalysed by 3-hydroxyacyl-CoA dehydrogenase / enoyl-CoA hydratase / 3-hydroxybutyryl-CoA epimerase: fadJ; 3-hydroxyacyl-CoA dehydrogenase / enoyl-CoA hydratase / 3-hydroxybutyryl-CoA epimerase / enoyl-CoA isomerase: fadB; 3-hydroxyacyl-CoA dehydrogenase: fadN, C427_1827.
(24) 3-Oxohexanoyl-CoA <=> Butanoyl-CoA + Acetyl-CoA. Acetyl-CoA + Butanoyl-CoA <=> CoA + 3-Oxohexanoyl-CoA (R01177, EC 2.3.1.16, 2.3.1.9). Catalysed by acetyl-CoA C-acetyltransferase: C427_4025, C427_1828; acetyl-CoA acyltransferase: C427_1828, fadI, C427_5359.
(25) Butanoyl-CoA => Crotonoyl-CoA. Butanoyl-CoA + FAD <=> FADH2 + Crotonoyl-CoA (R01175, EC 1.3.8.7, 1.3.99.-). Catalysed by acyl-CoA dehydrogenase: C427_0823, C427_1313, C427_2998, C427_3929; acyl-CoA dehydrogenase: C427_2504, C427_3960.
(26) Crotonoyl-CoA <=> (S)-3-Hydroxybutanoyl-CoA. (S)-3-Hydroxybutanoyl-CoA <=> Crotonoyl-CoA + H2O (R03026, EC 4.2.1.17). Catalysed by 3-hydroxyacyl-CoA dehydrogenase / enoyl-CoA hydratase / 3-hydroxybutyryl-CoA epimerase: fadJ; 3-hydroxyacyl-CoA dehydrogenase / enoyl-CoA hydratase / 3-hydroxybutyryl-CoA epimerase / enoyl-CoA isomerase: fadB.
(27) (S)-3-Hydroxybutanoyl-CoA <=> Acetoacetyl-CoA. (S)-3-Hydroxybutanoyl-CoA + NAD+ <=> Acetoacetyl-CoA + NADH + H+ (R01975, EC 1.1.1.35). Catalysed by 3-hydroxyacyl-CoA dehydrogenase / enoyl-CoA hydratase / 3-hydroxybutyryl-CoA epimerase: fadJ; 3-hydroxyacyl-CoA dehydrogenase / enoyl-CoA hydratase / 3-hydroxybutyryl-CoA epimerase / enoyl-CoA isomerase: fadB; 3-hydroxyacyl-CoA dehydrogenase: fadN, C427_1827.
(28) Acetoacetyl-CoA <=> Acetyl-CoA. 2 Acetyl-CoA <=> CoA + Acetoacetyl-CoA (R00238, EC 2.3.1.16, 2.3.1.9). Catalysed by acetyl-CoA C-acetyltransferase: C427_4025, C427_1828; acetyl-CoA acyltransferase: C427_1828, fadI, C427_5359.

Further reactions:
* Hexadecanoic acid <=> Palmitoyl-CoA. ATP + Hexadecanoic acid + CoA <=> AMP + Palmitoyl-CoA + Diphosphate (R01280, EC 6.2.1.3). Catalysed by long-chain-fatty-acid---CoA ligase: C427_2700, C427_2742, C427_3142, C427_4519.
* (S)-3-Hydroxybutanoyl-CoA <=> (R)-3-Hydroxybutanoyl-CoA (R03276, EC 5.1.2.3). Catalysed by 3-hydroxyacyl-CoA dehydrogenase / enoyl-CoA hydratase / 3-hydroxybutyryl-CoA epimerase: fadJ; 3-hydroxyacyl-CoA dehydrogenase / enoyl-CoA hydratase / 3-hydroxybutyryl-CoA epimerase / enoyl-CoA isomerase: fadB.
* Glutaryl-CoA => Crotonoyl-CoA. Glutaryl-CoA + FAD <=> FADH2 + Crotonoyl-CoA + CO2 (R02487, EC 1.3.8.6). Catalysed by glutaryl-CoA dehydrogenase: gcdH (C427_0308).
* cis,cis-3,6-Dodecadienoyl-CoA <=> trans,cis-Lauro-2,6-dienoyl-CoA (R04756, EC 5.3.3.8). Catalysed by 3-hydroxyacyl-CoA dehydrogenase / enoyl-CoA hydratase / 3-hydroxybutyryl-CoA epimerase / enoyl-CoA isomerase: fadB.
* Primary alcohol <=> Aldehyde. Primary alcohol + NAD+ <=> Aldehyde + NADH + H+ (R00623, EC 1.1.1.1). Catalysed by S-(hydroxymethyl)glutathione dehydrogenase / alcohol dehydrogenase: C427_1938, C427_3955.
* Oxidized rubredoxin => Reduced rubredoxin. 2 Reduced rubredoxin + NAD+ + H+ <=> 2 Oxidized rubredoxin + NADH (R02000, EC 1.18.1.3). Catalysed by 3-phenylpropionate/trans-cinnamate dioxygenase ferredoxin reductase component: C427_3050.

Modules complete in this genome:
* beta-Oxidation, acyl-CoA synthesis (M00086)
* beta-Oxidation (M00087)
